Cellular respiration > tricarboxylic acid cycle > succinate dehydrogenase complex > components > component SDH8
Phyllostachys edulis, MapMan bin assignment (PLAZA 5.0)

Identifier: 2.3.6.1.8
Parent bin: Cellular respiration > tricarboxylic acid cycle > succinate dehydrogenase complex > components

Genes assigned to this bin (1):
- PH02Gene05130
